Organism: Pongo abelii. Proteins placed by automatic annotation (unreviewed entries).

Member: diphthine--ammonia ligase (EC 6.3.1.14). Genes: DPH6 (H2NMS0)
  diphthine-[translation elongation factor 2] + NH4(+) + ATP = diphthamide-[translation elongation factor 2] + AMP + diphosphate + H(+) [RHEA:19753]
Member: 2-(3-amino-3-carboxypropyl)histidine synthase (EC 2.5.1.108). Genes: DPH1 (H2NS67)
  L-histidyl-[translation elongation factor 2] + S-adenosyl-L-methionine = 2-[(3S)-amino-3-carboxypropyl]-L-histidyl-[translation elongation factor 2] + S-methyl-5'-thioadenosine + H(+) [RHEA:36783]
Member: diphthine methyl ester synthase (EC 2.1.1.314). Genes: DPH5 (A0A6D2W124)
  2-[(3S)-amino-3-carboxypropyl]-L-histidyl-[translation elongation factor 2] + 4 S-adenosyl-L-methionine = diphthine methyl ester-[translation elongation factor 2] + 4 S-adenosyl-L-homocysteine + 3 H(+) [RHEA:42652]
Other members. Genes: DPH2 (H2N7N9)

Pathway: peptidyl-diphthamide biosynthesis (protein modification) in Pongo abelii.
